Glyoxylate and dicarboxylate metabolism in Algoriphagus vanfongensis DSM 17529
Subsystem of EMBL GEMs Algoriphagus vanfongensis DSM 17529, a genome-scale metabolic model of Algoriphagus vanfongensis DSM 17529. It holds 3 reactions and 4 genes.
The model file names no subsystems; reactions are grouped by the subsystem or pathway that their identifiers have in BiGG, VMH, KEGG or MetaCyc, so a group may be only a fragment of its pathway.

1. Formate Dehydrogenase (ferrocytochrome c6) (periplasm) (FDH6pp)
   Formate [cytosol] + 2 Ferricytochrome c6 [periplasm] → CO2 [cytosol] + H+ [cytosol] + 2 Ferrocytochrome c6 [periplasm]
   Genes: WP_026954869.1

2. Glycine oxidase (GLYO1), EC 1.4.3.19, 1.4.3.3
   Glycine + H2O + O2 → Glyoxylate + Hydrogen peroxide + Ammonium  (cytosol)
   Genes: WP_026956724.1

3. Glyoxylate oxidase (GLXO1)
   Glyoxylate + H2O + NAD+ → 2 H+ + NADH + Oxalate  (cytosol)
   Genes: WP_026954850.1 or WP_051316073.1

Genes: WP_026954869.1, WP_026954850.1, WP_051316073.1, WP_026956724.1